# Phenylalanine metabolism - Streptomyces violascens
KEGG pathway svio00360
Organism: Streptomyces violascens (Prokaryotes > Bacteria > Actinomycetota > Streptomyces)
The steps and any description are KEGG's general ones. This genome's genes are matched to them by orthology.
Class: Metabolism > Amino acid metabolism

[Phenylacetate degradation, phenylaxetate => acetyl-CoA/succinyl-CoA (module M00878, partly present)]
(1) Phenylacetic acid => Phenylacetyl-CoA. ATP + Phenylacetic acid + CoA <=> AMP + Diphosphate + Phenylacetyl-CoA (R02539, EC 6.2.1.30). Catalysed by phenylacetate-CoA ligase: paaF (HWN34_11475).
(2) Phenylacetyl-CoA => 2-(1,2-Epoxy-1,2-dihydrophenyl)acetyl-CoA. Phenylacetyl-CoA + Oxygen + NADPH + H+ <=> 2-(1,2-Epoxy-1,2-dihydrophenyl)acetyl-CoA + H2O + NADP+ (R09838, EC 1.14.13.149). Catalysed by ring-1,2-phenylacetyl-CoA epoxidase subunit PaaA: paaA (HWN34_11505), paaA (HWN34_29770); ring-1,2-phenylacetyl-CoA epoxidase subunit PaaB: paaB (HWN34_11510), paaB (HWN34_29765); ring-1,2-phenylacetyl-CoA epoxidase subunit PaaC: paaC (HWN34_11515), paaC (HWN34_29760); ring-1,2-phenylacetyl-CoA epoxidase subunit PaaD: paaJ (HWN34_11520), paaJ (HWN34_29755); ring-1,2-phenylacetyl-CoA epoxidase subunit PaaE: paaK (HWN34_11525), HWN34_29750.
(3) 2-(1,2-Epoxy-1,2-dihydrophenyl)acetyl-CoA <=> 2-Oxepin-2(3H)-ylideneacetyl-CoA (R09837, EC 5.3.3.18). Catalysed by 2-(1,2-epoxy-1,2-dihydrophenyl)acetyl-CoA isomerase: HWN34_08980.
(4) 2-Oxepin-2(3H)-ylideneacetyl-CoA => 3-Oxo-5,6-dehydrosuberyl-CoA semialdehyde. Reaction R09836. No gene is listed for this step.
(5) 3-Oxo-5,6-dehydrosuberyl-CoA semialdehyde => 3-Oxo-5,6-dehydrosuberyl-CoA. Reaction R09820. No gene is listed for this step.
(6) 3-Oxo-5,6-dehydrosuberyl-CoA => 5-Carboxy-2-pentenoyl-CoA. 3-Oxo-5,6-dehydrosuberyl-CoA + CoA <=> 5-Carboxy-2-pentenoyl-CoA + Acetyl-CoA (R09839, EC 2.3.1.223). Catalysed by 2-(1,2-epoxy-1,2-dihydrophenyl)acetyl-CoA isomerase: HWN34_08980.
(7) 5-Carboxy-2-pentenoyl-CoA => (3S)-3-Hydroxyadipyl-CoA. 5-Carboxy-2-pentenoyl-CoA + H2O <=> (3S)-3-Hydroxyadipyl-CoA (R06942, EC 4.2.1.17). Catalysed by enoyl-CoA hydratase: HWN34_07585.
(8) (3S)-3-Hydroxyadipyl-CoA => 3-Oxoadipyl-CoA. (3S)-3-Hydroxyadipyl-CoA + NAD+ <=> 3-Oxoadipyl-CoA + NADH + H+ (R06941, EC 1.1.1.157). Catalysed by 3-hydroxybutyryl-CoA dehydrogenase: HWN34_01170, HWN34_02055, HWN34_03165, HWN34_07940, HWN34_11500, HWN34_26470.
(9) 3-Oxoadipyl-CoA => Succinyl-CoA. Reaction R00829. No gene is listed for this step.

[Further reactions]
  trans-Cinnamate => cis-3-(3-Carboxyethenyl)-3,5-cyclohexadiene-1,2-diol. trans-Cinnamate + Oxygen + NADH + H+ <=> cis-3-(3-Carboxyethenyl)-3,5-cyclohexadiene-1,2-diol + NAD+ (R06783, EC 1.14.12.19). Catalysed by 3-phenylpropionate/trans-cinnamate dioxygenase ferredoxin reductase component: HWN34_22625, HWN34_24110; 3-phenylpropionate/trans-cinnamate dioxygenase ferredoxin component: HWN34_24940.
  trans-3-Hydroxycinnamate => trans-2,3-Dihydroxycinnamate. trans-3-Hydroxycinnamate + Oxygen + NADH + H+ <=> trans-2,3-Dihydroxycinnamate + H2O + NAD+ (R06787, EC 1.14.13.127). Catalysed by 3-(3-hydroxy-phenyl)propionate hydroxylase: HWN34_22395.
  3-(3-Hydroxyphenyl)propanoic acid => 3-(2,3-Dihydroxyphenyl)propanoate. 3-(3-Hydroxyphenyl)propanoic acid + Oxygen + NADH + H+ <=> 3-(2,3-Dihydroxyphenyl)propanoate + H2O + NAD+ (R06786, EC 1.14.13.127). Catalysed by 3-(3-hydroxy-phenyl)propionate hydroxylase: HWN34_22395.
  Phenylpropanoate => cis-3-(Carboxy-ethyl)-3,5-cyclo-hexadiene-1,2-diol. Phenylpropanoate + Oxygen + NADH + H+ <=> cis-3-(Carboxy-ethyl)-3,5-cyclo-hexadiene-1,2-diol + NAD+ (R06782, EC 1.14.12.19). Catalysed by 3-phenylpropionate/trans-cinnamate dioxygenase ferredoxin reductase component: HWN34_22625, HWN34_24110; 3-phenylpropionate/trans-cinnamate dioxygenase ferredoxin component: HWN34_24940.
  Phenylacetyl-CoA => Phenylacetic acid. Phenylacetyl-CoA + H2O <=> Phenylacetic acid + CoA (R09840, EC 3.1.2.-). Catalysed by acyl-CoA thioesterase: paaI (HWN34_11480).
  Phenylpyruvate <=> L-Phenylalanine. L-Phenylalanine + 2-Oxoglutarate <=> Phenylpyruvate + L-Glutamate (R00694, EC 2.6.1.1, 2.6.1.9). Catalysed by aspartate aminotransferase: HWN34_18760; histidinol-phosphate aminotransferase: hisC (HWN34_15120), HWN34_24380, HWN34_25080.
  Phenylpyruvate => 2-Hydroxyphenylacetate. Phenylpyruvate + Oxygen <=> 2-Hydroxyphenylacetate + CO2 (R01372, EC 1.13.11.27). Catalysed by 4-hydroxyphenylpyruvate dioxygenase: hppD (HWN34_09695).
  2-Phenylacetamide => Phenylacetic acid. 2-Phenylacetamide + H2O <=> Phenylacetic acid + Ammonia (R02540, EC 3.5.1.4). Catalysed by amidase: HWN34_04985, HWN34_10805, HWN34_27680.
  Phenethylamine <=> Phenylacetaldehyde. Phenethylamine + Oxygen + H2O <=> Phenylacetaldehyde + Ammonia + Hydrogen peroxide (R02613, EC 1.4.3.4). Catalysed by monoamine oxidase: HWN34_27685.

[Compounds on the reference map, across all species]
Pyruvate; Acetyl-CoA; Succinate; L-Phenylalanine; L-Tyrosine; Acetaldehyde; Succinyl-CoA; Fumarate; Phenylpyruvate; trans-Cinnamate; Benzoyl-CoA; Phenylacetyl-CoA; 2-Hydroxy-2,4-pentadienoate; Phenylacetaldehyde; 4-Hydroxyphenylacetate; 3-(2-Hydroxyphenyl)propanoate; trans-2-Hydroxycinnamate; alpha-Oxo-benzeneacetic acid; 3-Oxoadipyl-CoA; D-Phenylalanine; 2-Phenylacetamide; 2-Hydroxy-3-phenylpropenoate; N-Acetyl-L-phenylalanine; 4-Hydroxy-2-oxopentanoate; 3-(2,3-Dihydroxyphenyl)propanoate; Phenylacetylglutamine; 2-Hydroxy-6-oxonona-2,4-diene-1,9-dioate; Phenethylamine; 3-Hydroxyphenylacetate; Phenylacetylglycine; Phenyllactate; Phenylpropanoate; 2-Hydroxyphenylacetate; Phenylethyl alcohol; 2,6-Dihydroxyphenylacetate; Phenylacetic acid; 3-(3-Hydroxyphenyl)propanoic acid; cis-3-(Carboxy-ethyl)-3,5-cyclo-hexadiene-1,2-diol; trans-3-Hydroxycinnamate; cis-3-(3-Carboxyethenyl)-3,5-cyclohexadiene-1,2-diol; trans-2,3-Dihydroxycinnamate; 2-Hydroxy-6-ketononatrienedioate; 5-Carboxy-2-pentenoyl-CoA; (3S)-3-Hydroxyadipyl-CoA; Phenylglyoxylyl-CoA; 3-Oxo-5,6-dehydrosuberyl-CoA; 3-Oxo-5,6-dehydrosuberyl-CoA semialdehyde; 2-Oxepin-2(3H)-ylideneacetyl-CoA; 2-(1,2-Epoxy-1,2-dihydrophenyl)acetyl-CoA

[Related pathways]
  Glycolysis / Gluconeogenesis; Citrate cycle (TCA cycle); Tyrosine metabolism; Benzoate degradation; Phenylalanine, tyrosine and tryptophan biosynthesis; Styrene degradation
